Carbohydrate-active enzymes of one genome, by CAZy family (JGI protein ids).
Glycoside Hydrolases (GH) in 292 proteins; GlycosylTransferases (GT) in 113 proteins; Polysaccharide Lyases (PL) in 26 proteins; Carbohydrate Esterases (CE) in 50 proteins; Auxiliary Activitys (AA) in 114 proteins; Carbohydrate-Binding Modules (CBM) in 79 proteins

GH1
  1097708
  1025043
  1029476
GH2
  1049889
  1100264
  1068465
  1020447
  1020651
  926109
  993100
GH3
  746079
  1018301
  975251
  1058611
  933344
  450050
  1097923
  952110
  1031894
  1027247
  722178
  1028475
  320687
  971887
  1026437
  284524
  1067993
  867925
GH5
  1020140
  1064369
  983002
  997212
  1016320
  1036704
  906789
  1062811
  1074427
  1032428
  214451
  684448
  1006172
  1003114
  1010226
  1027366
  997312
  443858
  928746
  947017
GH6
  934429
  556163
  1013983
GH7
  991870
  931907
  950076
  936302
GH10
  1026728
  1025869
  1029131
  1030626
  927029
  1087100
GH11
  1015561
  1061628
  189544
  1022131
  1036882
GH12
  1094650
  834540
  1032606
  1039754
  528406
GH13
  1022116
  963880
  987758
  1043570
GH13+CBM20
  1033470
GH13+GH133
  867889
GH15
  1061595
  970189
GH16
  1026347
  732872
  922668
  981151
  926348
  899267
  1004357
  1012796
  1034197
  149427
  1060344
  1053650
  938770
  448133
  930363
  923894
GH17
  186176
  1019072
  638762
  598231
  237249
  1067874
  952649
  1030428
GH17+CBM18
  577093
GH18
  61983
  1012017
  1057710
  930178
  1002686
  2778
  411420
GH20
  1061819
  1016903
  1032488
GH27
  640780
  1029668
GH27+CBM35
  211961
GH27+CBMnc+GH2
  976735
GH28
  541054
  975702
  929899
  1017536
  1082229
  1042685
  1081377
  730209
GH30
  1048955
  968030
  1018792
GH31
  920041
  1067362
  986652
  966271
  1062366
  1015603
  1015321
  958571
  1020999
  1100796
GH32
  1028146
  1029827
  165664
GH33
  1045384
GH35
  122669
  946519
  990869
  1029506
  950910
  518671
GH36
  1090384
  693878
GH37
  309859
  928427
GH38
  1026794
GH43
  1025203
  1020343
  1059545
  56126
  584524
  1041196
  1062510
  1020952
  742520
GH43+CBM35
  976425
  1054267
GH43+CBM91
  1018693
  1026607
  975272
  1040984
  1062277
  1055857
GH43+CBMnc
  972547
GH43+GH43
  1025898
GH45
  408538
  312583
GH45+CBM1
  1095904
GH47
  1017702
  1037147
  1006269
  684778
  1004483
  1019073
  988245
  928498
  1022768
  1091653
GH51
  1018609
  991821
GH53
  983735
GH54+CBM42
  558408
GH55
  933414
  1006243
  1011316
  1063242
GH62
  1008124
  752970
GH63
  940352
  950947
GH64
  1023909
GH65+CBMnc
  1017129
GH67
  1061706
GH71
  92026
GH72
  1039010
  968684
  338082
  91994
GH72+CBM43
  1044813
  1028132
GH76
  1024647
  926377
  1085312
  1034873
  745554
  1034211
  939783
  1033159
  942597
GH78
  1098301
  1001929
  971167
  283555
  584500
  1013440
  937292
GH79
  994290
  1019398
  1044985
GH81
  1070091
  1025407
GH85
  948719
GH88
  1096118
  1036402
GH92
  962364
  924262
  1029707
  231779
  1098918
GH93
  238539
  1066023
GH94
  551281
GH95
  1063292
  931389
GH105
  931925
  927604
  45993
GH114
  947014
GH114+CBM1
  832217
GH115
  1022746
  1049936
  1039142
GH125
  364358
  1010394
  1095102
  364366
GH128
  493084
  643734
  1001146
  1026632
  1023820
  836169
GH131
  1031899
  1034157
GH132
  1042798
GH135
  1000050
  989826
GH142
  199019
GH152
  1032700
GH154
  924816
  177274
  1100864
GHnc
  1065602
  1022589
  747136
  540138
  312547
  1009296
  407143
GT1
  1066557
  1014912
  1000956
  1071951
  480627
  679872
  1019301
  975616
  940513
  228406
  180771
  1015743
GT2
  1015389
  987140
  1017169
  1027455
  1021806
  1013012
  929028
  1075822
  934420
  1062346
  1082655
  1027903
  1031975
  982264
  1061482
  1021349
  1002156
  939831
GT3
  1092893
GT4
  993790
  660478
  941333
  1043545
  465747
  934424
GT8
  1020404
  1097181
  1018725
  1031852
  930459
  955519
GT15
  1054947
  926575
  1020620
  942966
GT20
  1008468
  363775
  931848
GT21
  1018386
GT22
  134451
  1025479
  1074286
  933602
GT24
  502886
GT31
  1026416
GT32
  361229
  1030960
  1026056
  145490
  985311
  960406
GT33
  1021974
GT34
  1019647
  945019
  452868
GT35
  1021571
GT39
  947754
  995322
  1015189
GT41
  1062497
GT48
  1005247
GT50
  15846
GT55
  1023646
GT57
  961019
  952771
GT58
  941634
GT59
  1052072
GT62
  1042313
  1052656
  1020562
GT66
  933425
GT69
  1017275
  979482
  1015737
GT71
  668356
  1029493
GT76
  946023
GT90
  1084382
  1016961
  984261
GTnc
  1034599
  712049
  1082650
  119368
  997246
  1038986
  1092305
  1028065
  1030099
  939139
  945080
  1025369
  933884
  269756
  559414
  16314
  1020673
  408395
  900596
  747124
  943333
PL1
  215351
  932317
  1035863
  965788
  635375
  576782
  1067134
  1031357
  1022368
  1098346
PL1+CBM1
  566682
PL3
  944700
  1048882
  946710
  1063825
  1004895
  1043109
  1070027
PL4
  980112
  1098153
  8187
  335184
PL9
  1014864
PL11
  975182
PL26
  983539
PL42
  1029828
CE1
  983091
  926085
  1035008
CE2
  1028011
CE3
  564946
  1044802
  974855
CE4
  935786
  1010679
  940462
  985840
  1090039
CE4+CBM18+CBM18+CBM18
  1055189
CE5
  946544
  982912
  1024932
  923523
  945875
  1020202
  928639
  938408
  409239
  1026430
  925612
  1002448
  950584
  334628
CE8
  1006107
  1025602
  1011560
CE8+CE8+CE8+CE8
  898059
CE9
  954171
  1017719
CE12
  997045
  1093714
  1034287
  1024262
CE15
  1061986
  1025849
CE16
  430572
  957125
CEnc
  311125
  545350
  728008
AA1
  970277
  932196
  1044227
  951201
  930015
  1049125
  189213
  1022050
  939524
AA2
  927990
  1022965
  928287
  983629
  227615
AA3
  972689
  1095157
  1018683
  939708
  1004377
  968034
  957974
  984992
  939657
  990429
  1000270
  1022798
  930073
  794122
  943021
  991963
  1097700
  948819
  748648
  1010416
  1068159
  1040859
  1000505
  944615
  389829
  718787
  947284
  1062735
  671607
  288573
  928434
  947839
  791550
  988465
  1038119
  950975
AA4
  1030930
  965959
AA5
  1035058
  568367
  974676
AA6
  839422
AA7
  148931
  1081892
  1080465
  598273
AA8
  11219
AA8+AA12
  213319
  1088641
AA8+AA3+CBM1
  959348
  950453
AA9
  948935
  705864
  1031404
  1044591
  929452
  1028092
  991874
  1057322
  455475
  1006562
  560365
  266056
  1033877
  1080102
  59220
  930669
  364219
  985079
  930851
  190672
  937160
  941177
  504833
  984299
  940430
  1044341
AA9+CBM1
  1006432
  735589
  1056084
  1005473
  1019743
  307404
AA11
  568662
  1002005
  899745
  982689
  923659
AA12
  932694
AA13+CBM20
  279631
AA16
  996412
  941100
AAnc
  379483
CBM1
  1037344
  310834
CBM1+GH10
  800618
CBM1+GH5
  944516
CBM18
  1086568
  921894
  146296
  997544
CBM18+CBM18
  387262
CBM18+CBM18+AA7
  1067253
CBM18+CBM18+CBM18
  1034893
  1009911
CBM18+CBM18+CBM18+AA5
  1015915
CBM18+CBM18+CBM18+CBM18+CBM18+CBM18+CBM18+CBM18+CBM18
  1078190
CBM18+CBM18+GH18
  995954
  921059
  1045207
  578844
CBM18+CE4
  1035652
  1082319
CBM18+CE4+CBM18+CBM18
  1057870
CBM18+CE4+CBM18+CBM18+CBM18
  1017213
CBM18+CE4+CBM18+CBM18+CBM18+CBM18
  1026352
CBM18+GH16
  271061
CBM18+GH18
  1083497
  1078089
CBM21
  1004191
CBM32+AA5
  872038
CBM35+GH26
  927528
CBM48
  318353
  1021266
CBM48+GH13
  1022984
CBM50
  1032567
  1063528
  1086379
  1078187
  1016989
CBM50+CBM18+GH18
  1036376
CBM50+CBM50
  1055801
  1083493
  897627
CBM50+CBM50+CBM50
  1001998
  1084848
CBM50+CBM50+CBM50+CBM50
  976262
CBM50+CBM50+GH55
  944384
CBM63
  1009481
CBM87+CE18
  1066255
CBMnc
  1059747

Together, these records describe Alternaria alternata SRC1lrK2f v1 (Altal1).